Pathway: Exopolysaccharide biosynthesis - Listeria marthii
KEGG pathway lmar00543
Organism: Listeria marthii (Prokaryotes > Bacteria > Bacilli > Listeria)
Derived from the reference map by orthology, which does not show that the pathway is active here.
Class: Metabolism > Glycan biosynthesis and metabolism

Genes
  LAX80_004425: undecaprenyl/decaprenyl-phosphate alpha-N-acetylglucosaminyl 1-phosphate transferase [K02851; EC 2.7.8.33, 2.7.8.35]
  LAX80_012185: undecaprenyl/decaprenyl-phosphate alpha-N-acetylglucosaminyl 1-phosphate transferase [K02851; EC 2.7.8.33, 2.7.8.35]
  cysE (LAX80_001140): serine O-acetyltransferase [K00640; EC 2.3.1.30]
